Lipid metabolism > glycerolipid biosynthesis > phosphatidylcholine > CTP:phosphorylcholine cytidylyltransferase
Sequoiadendron giganteum, MapMan bin assignment (PLAZA 5.0)

Identifier: 5.2.5.3
Parent bin: Lipid metabolism > glycerolipid biosynthesis > phosphatidylcholine

Genes assigned to this bin (2):
- SEGI_03344
- SEGI_41319
